Organism: Davidia involucrata
Source: MapMan bin assignment (PLAZA 5.0)

Genes assigned to this bin (1):
- Dinv28340

MapMan bin: External stimuli response > symbiont > solute transport > phosphate transporter (PT4)
Identifier: 26.10.4.2
Parent bin: External stimuli response > symbiont > solute transport
